Glutathione metabolism - Pantoea allii
KEGG pathway palt00480
Organism: Pantoea allii (Prokaryotes > Bacteria > Enterobacteria > Pantoea)
Projected from a reference pathway through KEGG orthologs, so not all of it need apply to this organism.
Only part of this genome's gene assignments is listed here.
Class: Metabolism > Metabolism of other amino acids

Glutathione biosynthesis, glutamate => glutathione (module M00118, complete in this genome)
Step 1: L-Glutamate => gamma-L-Glutamyl-L-cysteine. ATP + L-Glutamate + L-Cysteine <=> ADP + Orthophosphate + gamma-L-Glutamyl-L-cysteine (R00894, EC 6.3.2.2). Catalysed by glutamate---cysteine ligase: gshA (ACRPH8_05135).
Step 2: gamma-L-Glutamyl-L-cysteine => Glutathione. ATP + gamma-L-Glutamyl-L-cysteine + Glycine <=> ADP + Orthophosphate + Glutathione (R00497, EC 6.3.2.3). Catalysed by glutathione synthase: gshB (ACRPH8_04410).

Further reactions
- NADPH + Glutathione disulfide => NADP+ + Glutathione. 2 Glutathione + NADP+ <=> Glutathione disulfide + NADPH + H+ (R00115, EC 1.8.1.7). Catalysed by glutathione reductase (NADPH): gorA (ACRPH8_01370), gorA (ACRPH8_22890).
- Glutathione => Cys-Gly + L-Glutamate. Glutathione + H2O <=> Cys-Gly + L-Glutamate (R00494, EC 3.4.19.13). Catalysed by gamma-glutamyltranspeptidase / glutathione hydrolase: ggt (ACRPH8_01690).
- Cys-Gly => Glycine + L-Cysteine. Cys-Gly + H2O <=> L-Cysteine + Glycine (R00899, EC 3.4.11.1, 3.4.11.2, 3.4.11.23, 3.4.13.-). Catalysed by leucyl aminopeptidase: pepA (ACRPH8_19440); aminopeptidase N: pepN (ACRPH8_14855); dipeptidase D: pepD (ACRPH8_17500); PepB aminopeptidase: pepB (ACRPH8_05950).
- Glutathione + L-Amino acid => (5-L-Glutamyl)-L-amino acid + Cys-Gly. Glutathione + L-Amino acid <=> Cys-Gly + (5-L-Glutamyl)-L-amino acid (R01262, EC 2.3.2.2). Catalysed by gamma-glutamyltranspeptidase / glutathione hydrolase: ggt.
- R-S-Glutathione => R-S-Cysteinylglycine + L-Glutamate. R-S-Glutathione + H2O <=> R-S-Cysteinylglycine + L-Glutamate (R03916, EC 2.3.2.2). Catalysed by gamma-glutamyltranspeptidase / glutathione hydrolase: ggt.
- R-S-Cysteinylglycine => S-Substituted L-cysteine + Glycine. R-S-Cysteinylglycine + H2O <=> S-Substituted L-cysteine + Glycine (R04951, EC 3.4.11.1, 3.4.11.2, 3.4.11.23, 3.4.13.-). Catalysed by leucyl aminopeptidase: pepA; aminopeptidase N: pepN; dipeptidase D: pepD; PepB aminopeptidase: pepB.
- NADP+ => NADPH. Isocitrate + NADP+ <=> 2-Oxoglutarate + CO2 + NADPH + H+ (R00267, EC 1.1.1.42). Catalysed by isocitrate dehydrogenase: icd (ACRPH8_13820).
- NADP+ => NADPH. 6-Phospho-D-gluconate + NADP+ <=> D-Ribulose 5-phosphate + CO2 + NADPH + H+ (R01528, EC 1.1.1.44). Catalysed by 6-phosphogluconate dehydrogenase: gndA (ACRPH8_08010), gnd (ACRPH8_22340).
- NADP+ => NADPH. beta-D-Glucose 6-phosphate + NADP+ <=> D-Glucono-1,5-lactone 6-phosphate + NADPH + H+ (R02736, EC 1.1.1.363, 1.1.1.49). Catalysed by glucose-6-phosphate 1-dehydrogenase: zwf (ACRPH8_09530), zwf (ACRPH8_22335).

Modules complete in this genome
- Glutathione biosynthesis, glutamate => glutathione (M00118)
